Adenosylcobalamin biosynthesis in Pedobacter metabolipauper

Class: Cofactor biosynthesis. Proteins placed by automatic annotation (unreviewed entries).

Sub-pathway: adenosylcobalamin from cob(II)yrinate a,c-diamide
Step 2 of 7: corrinoid adenosyltransferase (EC 2.5.1.17). Genes: ATK78_0236 (A0A4R6T1A3)
  2 cob(II)alamin + reduced [electron-transfer flavoprotein] + 2 ATP = 2 adenosylcob(III)alamin + 2 triphosphate + oxidized [electron-transfer flavoprotein] + 3 H(+) [RHEA:28671]
  2 cob(II)yrinate a,c diamide + reduced [electron-transfer flavoprotein] + 2 ATP = 2 adenosylcob(III)yrinate a,c-diamide + 2 triphosphate + oxidized [electron-transfer flavoprotein] + 3 H(+) [RHEA:11528]
